Organism: Arenimonas terrae. Proteins placed by automatic annotation (unreviewed entries).

Sub-pathway: glycine from L-threonine
Step 1 of 2: L-threonine 3-dehydrogenase (EC 1.1.1.103). Genes: tdh (E1B00_08715, A0A5C4RSG0)
  L-threonine + NAD(+) = (2S)-2-amino-3-oxobutanoate + NADH + H(+) [RHEA:13161]
Step 2 of 2: glycine C-acetyltransferase (EC 2.3.1.29). Genes: kbl (E1B00_08725, A0A5C4RR69)
  glycine + acetyl-CoA = (2S)-2-amino-3-oxobutanoate + CoA [RHEA:20736]

Pathway: L-threonine degradation via oxydo-reductase pathway (amino-acid degradation) in Arenimonas terrae.
